A KEGG organism pathway
Organism: Singulisphaera acidiphila (Prokaryotes > Bacteria > Planctomycetota > Singulisphaera)
Derived from the reference map by orthology, which does not show that the pathway is active here.

## Reaction sequence 1
(1) D-Glucose 1-phosphate => dTDP-glucose. dTTP + D-Glucose 1-phosphate <=> Diphosphate + dTDP-glucose (R02328, EC 2.7.7.24). Catalysed by glucose-1-phosphate thymidylyltransferase: Sinac_7580.
(2) dTDP-glucose => dTDP-4-oxo-6-deoxy-D-glucose. dTDP-glucose <=> dTDP-4-oxo-6-deoxy-D-glucose + H2O (R06513, EC 4.2.1.46). Catalysed by dTDP-glucose 4,6-dehydratase: Sinac_4840, Sinac_3918, Sinac_3928.
(3) dTDP-4-oxo-6-deoxy-D-glucose <=> dTDP-4-dehydro-beta-L-rhamnose (R06514, EC 5.1.3.13). Catalysed by dTDP-4-dehydrorhamnose 3,5-epimerase: Sinac_3917.
(4) dTDP-4-dehydro-beta-L-rhamnose => dTDP-L-rhamnose. dTDP-L-rhamnose + NADP+ <=> dTDP-4-dehydro-beta-L-rhamnose + NADPH + H+ (R02777, EC 1.1.1.133). Catalysed by dTDP-4-dehydrorhamnose reductase: Sinac_4428, Sinac_6859.

This pathway is Polyketide sugar unit biosynthesis - Singulisphaera acidiphila.
KEGG pathway saci00523
Class: Metabolism > Metabolism of terpenoids and polyketides

## Modules complete in this genome
- dTDP-L-Rha biosynthesis, Glc-1P => dTDP-L-Rha (M00793)
